Tumor suppressor activity of SMARCB1
Mus musculus pathway, WikiPathways WP4204
This pathway was inferred from Homo sapiens pathway WP4204.gpml (WP4204_r137077) with a 93.0% conversion rate.
Classified as: renal cell carcinoma pathway; cancer pathway; renal carcinoma; SWI/SNF family mediated chromatin remodeling pathway

SMARCB1 is a core subunit protein of the SWI/SNF chromatin remodeling complex, which interact with transcription factors at promoters and enhancers to modulate gene expression. Renal medullary carcinomas have been found to be deficient in SMARCB1 (BAF47) due to mutations. This pathway represents a summary of target genes and pathways implicated in the tumor suppression activity of SMARCB1. 

This pathway is modeled after figure 2 of "Oncogenic roles of SMARCB1/INI1 and its deficient tumors" by Kohashi and Oda, https://www.ncbi.nlm.nih.gov/pubmed/28109176. Inactivating mutation of SMARCB1 in renal medullary carcinoma is indicated.

Proteins on this pathway have targeted assays available via the CPTAC Assay Portal

How the pathway is wired:
- Dpf1:Smarcc2:Smarcb1:Arid1a:Smarca4:Smarcc1:Actl6a:Actl6b:Dpf2:Dpf3:Smarce1:Smarcd1:Smarcd2:Smarcd3:Arid1b complex is linked to ([Chromatin remodeling], [Transcriptional regulation])
- ([Chromatin remodeling], [Transcriptional regulation]) -| Ptch1 (PMID 21076395)
- ([Chromatin remodeling], [Transcriptional regulation]) -| Smo (PMID 21076395)
- ([Chromatin remodeling], [Transcriptional regulation]) -| CDKN2A (dashed line)
- ([Chromatin remodeling], [Transcriptional regulation]) -| Ezh2 (PMID 20951942)
- Ptch1 -| Smo
- Smo -> (Gli1, Gli2, Gli3, GLI4)
- (Gli1, Gli2, Gli3, GLI4) -> [Transcription]
- [Transcription] -> ([Proliferation], [Apoptosis suppression], [Hedgehog Signaling])
- CDKN2A -| (Cdk4, Cdk6)
- (Cdk4, Cdk6) -| Rb1
- Rb1 -| ([Cell Cycle], [G0/G1 transition])
- Ezh2 -| (H3f3b {Me at Lys27}, H3f3a {Me at Lys27})
- (H3f3b {Me at Lys27}, H3f3a {Me at Lys27}) -| ([Transcription], [Polycomb pathway])
- [Transcriptional regulation] -| [Canonical Wnt Signaling] (PMID 23435428)
- [Canonical Wnt Signaling] -> [Transcription]
- Gli1 drives transcription or translation of Ptch1

Members (30): Rbbp4, Dpf1, Ptch1, Smarcc2, Smarcb1, Arid1a, Smarca4, Rb1, Smarcc1, Smo, Gli1, Gli2, Gli3, Suz12, Eed, Ezh2, H3f3b, H3f3a, Cdkn2a, Cdk4, Cdk6, Actl6a, Actl6b, Dpf2, Dpf3, Smarce1, Smarcd1, Smarcd2, Smarcd3, Arid1b

Linked pathways: Transcription; Chromatin remodeling; Proliferation; Apoptosis suppression; Transcriptional regulation; Canonical Wnt Signaling; Hedgehog Signaling; Polycomb pathway; Cell Cycle; G0/G1 transition
References:
- Wilson BG et al. (2010) Epigenetic antagonism between polycomb and SWI/SNF complexes during oncogenic transformation. Cancer Cell. PMID 20951942
- Wang X et al. (2014) Molecular pathways: SWI/SNF (BAF) complexes are frequently mutated in cancer--mechanisms and potential therapeutic insights. Clin Cancer Res. PMID 24122795
- Mora-Blanco EL et al. (2014) Activation of β-catenin/TCF targets following loss of the tumor suppressor SNF5. Oncogene. PMID 23435428
- Jagani Z et al. (2010) Loss of the tumor suppressor Snf5 leads to aberrant activation of the Hedgehog-Gli pathway. Nat Med. PMID 21076395
- Kohashi K et al. (2017) Oncogenic roles of SMARCB1/INI1 and its deficient tumors. Cancer Sci. PMID 28109176